Molybdopterin biosynthesis in Zunongwangia mangrovi

Class: Cofactor biosynthesis. Proteins placed by automatic annotation (unreviewed entries).

Member: molybdopterin molybdotransferase (EC 2.10.1.1). Genes: SAMN04487907_11318 (A0A1I1MZU0)
  adenylyl-molybdopterin + molybdate = Mo-molybdopterin + AMP + H(+) [RHEA:35047]
Member: GTP 3',8-cyclase (EC 4.1.99.22). Genes: SAMN04487907_11310 (A0A1I1MZC3)
  GTP + AH2 + S-adenosyl-L-methionine = (8S)-3',8-cyclo-7,8-dihydroguanosine 5'-triphosphate + 5'-deoxyadenosine + L-methionine + A + H(+) [RHEA:49576]
Member: cyclic pyranopterin monophosphate synthase (EC 4.6.1.17). Genes: SAMN04487907_11311 (A0A1I1N7J3)
  (8S)-3',8-cyclo-7,8-dihydroguanosine 5'-triphosphate = cyclic pyranopterin phosphate + diphosphate [RHEA:49580]
